Organism: Malikia spinosa. Proteins placed by automatic annotation (unreviewed entries).

Sub-pathway: thiamine diphosphate from thiamine phosphate
Step 1 of 1: thiamine-phosphate kinase (EC 2.7.4.16). Genes: thiL (C6P61_01810, A0A2S9KID4)
  thiamine phosphate + ATP = thiamine diphosphate + ADP [RHEA:15913]

Not placed at a step:
Member: D-amino-acid oxidase (EC 1.4.3.3). Genes: thiO (C6P61_09120, A0A2S9KE27)
  a D-alpha-amino acid + O2 + H2O = a 2-oxocarboxylate + H2O2 + NH4(+) [RHEA:21816]
Member: phosphomethylpyrimidine synthase (EC 4.1.99.17). Genes: thiC (C6P61_03275, A0A2S9KHL9)
  5-amino-1-(5-phospho-beta-D-ribosyl)imidazole + S-adenosyl-L-methionine = 4-amino-2-methyl-5-(phosphooxymethyl)pyrimidine + CO + 5'-deoxyadenosine + formate + L-methionine + 3 H(+) [RHEA:24840]
Member: thiazole synthase (EC 2.8.1.10). Genes: thiG (C6P61_09110, A0A2S9KDZ3)
  [ThiS sulfur-carrier protein]-C-terminal-Gly-aminoethanethioate + 2-iminoacetate + 1-deoxy-D-xylulose 5-phosphate = [ThiS sulfur-carrier protein]-C-terminal Gly-Gly + 2-[(2R,5Z)-2-carboxy-4-methylthiazol-5(2H)-ylidene]ethyl phosphate + 2 H2O + H(+) [RHEA:26297]
Other members. Genes: thiD (C6P61_09125, A0A2S9KDZ9), C6P61_08640 (A0A2S9KER8)

Pathway: thiamine diphosphate biosynthesis (cofactor biosynthesis) in Malikia spinosa.
